Xylan Metabolism in Flavobacterium seoulense EM1321
Subsystem of EMBL GEMs Flavobacterium seoulense EM1321, a genome-scale metabolic model of Flavobacterium seoulense EM1321. It holds 6 reactions and 4 genes.
The model file names no subsystems; reactions are grouped by the subsystem or pathway that their identifiers have in BiGG, VMH, KEGG or MetaCyc, so a group may be only a fragment of its pathway.

1. Alpha-glucuronidase, de-branching xylan (GLCURS1)
   H2O + Xylan (4 backbone units, 1 glcur side chain) <-> D-Glucuronate + Xylotetraose  (cytosol)
   Genes: WP_035662734.1

2. Exo-xylosidase (XYLOS1)
   3 H2O + Xylotetraose <-> 4 D-Xylose  (cytosol)
   Genes: WP_035656710.1 or WP_035659043.1

3. Exo-xylosidase (XYLOS2)
   2 H2O + Xylotriose <-> 3 D-Xylose  (cytosol)
   Genes: WP_035656710.1 or WP_035659043.1

4. Exo-xylosidase (XYLOS3)
   H2O + Xylobiose <-> 2 D-Xylose  (cytosol)
   Genes: WP_035656710.1 or WP_035659043.1

5. Xylanase (endo-acting) (extracellular) (XYL2e)
   H2O + Xylan (12 backbone units, 3 glcur side chain) -> Xylan (4 backbone units, 1 glcur side chain) + Xylan (8 backbone units, 2 glcur side chain)  (extracellular space)
   Genes: WP_035662622.1

6. Xylanase (endo-acting) (extracellular) (XYLe)
   H2O + Xylan (8 backbone units, 2 glcur side chain) -> 2 Xylan (4 backbone units, 1 glcur side chain)  (extracellular space)
   Genes: WP_035662622.1